# Chlorocyclohexane and chlorobenzene degradation - Comamonas odontotermitis
KEGG pathway codo00361
Organism: Comamonas odontotermitis (Prokaryotes > Bacteria > Betaproteobacteria > Comamonas)
Projected from a reference pathway through KEGG orthologs, so not all of it need apply to this organism.
Class: Metabolism > Xenobiotics biodegradation and metabolism

Reactions
* Chloranil => Tetrachlorohydroquinone. Tetrachlorohydroquinone + NAD+ <=> Chloranil + NADH + H+ (R11585, EC 1.1.1.404). Catalysed by tetrachlorobenzoquinone reductase: LAD35_19190.
* 2,5-Dichloro-carboxymethylenebut-2-en-4-olide => 2,5-Dichloro-4-oxohex-2-enedioate. 2,5-Dichloro-carboxymethylenebut-2-en-4-olide + H2O <=> 2,5-Dichloro-4-oxohex-2-enedioate (R06835, EC 3.1.1.45). Catalysed by carboxymethylenebutenolidase: LAD35_21425.
* Chloroacetic acid => Glycolate. Chloroacetic acid + H2O <=> Glycolate + Hydrochloric acid (R05287, EC 3.8.1.2). Catalysed by 2-haloacid dehalogenase: LAD35_18965.
* cis-2-Chloro-4-carboxymethylenebut-2-en-1,4-olide => 2-Chloromaleylacetate. cis-2-Chloro-4-carboxymethylenebut-2-en-1,4-olide + H2O <=> 2-Chloromaleylacetate (R05511, EC 3.1.1.45). Catalysed by carboxymethylenebutenolidase: LAD35_21425.
* trans-4-Carboxymethylenebut-2-en-4-olide => 2-Maleylacetate. trans-4-Carboxymethylenebut-2-en-4-olide + H2O <=> 2-Maleylacetate (R06838, EC 3.1.1.45). Catalysed by carboxymethylenebutenolidase: LAD35_21425.
* 4-Chlorocatechol => 3-Chloro-cis,cis-muconate. 4-Chlorocatechol + Oxygen <=> 3-Chloro-cis,cis-muconate (R04258, EC 1.13.11.1). Catalysed by catechol 1,2-dioxygenase: catA (LAD35_11975).
* cis-4-Carboxymethylenebut-2-en-4-olide => 2-Maleylacetate. cis-4-Carboxymethylenebut-2-en-4-olide + H2O <=> 2-Maleylacetate (R03893, EC 3.1.1.45). Catalysed by carboxymethylenebutenolidase: LAD35_21425.
* 3-Chloro-cis,cis-muconate => Protoanemonin. 3-Chloro-cis,cis-muconate <=> Protoanemonin + Hydrochloric acid + CO2 (R05390, EC 5.5.1.1). Catalysed by muconate cycloisomerase: LAD35_11980.
* Protoanemonin => cis-Acetylacrylate. Protoanemonin + H2O <=> cis-Acetylacrylate (R05510, EC 3.1.1.45). Catalysed by carboxymethylenebutenolidase: LAD35_21425.
* Tetrachlorocatechol => Tetrachloro-cis,cis-muconate. Tetrachlorocatechol + Oxygen <=> Tetrachloro-cis,cis-muconate (R09134, EC 1.13.11.1). Catalysed by catechol 1,2-dioxygenase: catA.
* 2,3,5-Trichlorodienelactone => 2,3,5-Trichloromaleylacetate. 2,3,5-Trichlorodienelactone + H2O <=> 2,3,5-Trichloromaleylacetate (R09136, EC 3.1.1.45). Catalysed by carboxymethylenebutenolidase: LAD35_21425.
